Pathway: Fatty acid degradation - Bordetella genomosp. 8
KEGG pathway bgv00071
Organism: Bordetella genomosp. 8 (Prokaryotes > Bacteria > Betaproteobacteria > Bordetella)
Derived from the reference map by orthology, which does not show that the pathway is active here.
Class: Metabolism > Lipid metabolism

## beta-Oxidation (module M00087, complete in this genome)
(1) Palmitoyl-CoA => trans-Hexadec-2-enoyl-CoA. Palmitoyl-CoA + FAD <=> trans-Hexadec-2-enoyl-CoA + FADH2 (R01279, EC 1.3.8.7). Catalysed by acyl-CoA dehydrogenase: CAL12_00055, CAL12_24555, CAL12_25680.
(2) trans-Hexadec-2-enoyl-CoA <=> (S)-3-Hydroxyhexadecanoyl-CoA. (S)-3-Hydroxyhexadecanoyl-CoA <=> trans-Hexadec-2-enoyl-CoA + H2O (R04738, EC 4.2.1.17). Catalysed by enoyl-CoA hydratase: CAL12_20525, CAL12_25840.
(3) (S)-3-Hydroxyhexadecanoyl-CoA <=> 3-Oxopalmitoyl-CoA. (S)-3-Hydroxyhexadecanoyl-CoA + NAD+ <=> 3-Oxopalmitoyl-CoA + NADH + H+ (R04737, EC 1.1.1.35). Catalysed by 3-hydroxyacyl-CoA dehydrogenase: CAL12_27040.
(4) 3-Oxopalmitoyl-CoA <=> Tetradecanoyl-CoA + Acetyl-CoA. Tetradecanoyl-CoA + Acetyl-CoA <=> CoA + 3-Oxopalmitoyl-CoA (R03991, EC 2.3.1.16). Catalysed by acetyl-CoA acyltransferase: CAL12_27035.
(5) Tetradecanoyl-CoA => trans-Tetradec-2-enoyl-CoA. Tetradecanoyl-CoA + FAD <=> trans-Tetradec-2-enoyl-CoA + FADH2 (R03990, EC 1.3.8.7). Catalysed by acyl-CoA dehydrogenase: CAL12_00055, CAL12_24555, CAL12_25680.
(6) trans-Tetradec-2-enoyl-CoA <=> (S)-3-Hydroxytetradecanoyl-CoA. (S)-3-Hydroxytetradecanoyl-CoA <=> trans-Tetradec-2-enoyl-CoA + H2O (R04740, EC 4.2.1.17). Catalysed by enoyl-CoA hydratase: CAL12_20525, CAL12_25840.
(7) (S)-3-Hydroxytetradecanoyl-CoA <=> 3-Oxotetradecanoyl-CoA. (S)-3-Hydroxytetradecanoyl-CoA + NAD+ <=> 3-Oxotetradecanoyl-CoA + NADH (R04739, EC 1.1.1.35). Catalysed by 3-hydroxyacyl-CoA dehydrogenase: CAL12_27040.
(8) 3-Oxotetradecanoyl-CoA <=> Lauroyl-CoA + Acetyl-CoA. Lauroyl-CoA + Acetyl-CoA <=> CoA + 3-Oxotetradecanoyl-CoA (R03858, EC 2.3.1.16). Catalysed by acetyl-CoA acyltransferase: CAL12_27035.
(9) Lauroyl-CoA => 2-trans-Dodecenoyl-CoA. Lauroyl-CoA + FAD <=> 2-trans-Dodecenoyl-CoA + FADH2 (R03857, EC 1.3.8.7). Catalysed by acyl-CoA dehydrogenase: CAL12_00055, CAL12_24555, CAL12_25680.
(10) 2-trans-Dodecenoyl-CoA <=> (S)-3-Hydroxydodecanoyl-CoA. (S)-3-Hydroxydodecanoyl-CoA <=> 2-trans-Dodecenoyl-CoA + H2O (R04170, EC 4.2.1.17). Catalysed by enoyl-CoA hydratase: CAL12_20525, CAL12_25840.
(11) (S)-3-Hydroxydodecanoyl-CoA <=> 3-Oxododecanoyl-CoA. (S)-3-Hydroxydodecanoyl-CoA + NAD+ <=> 3-Oxododecanoyl-CoA + NADH + H+ (R04741, EC 1.1.1.35). Catalysed by 3-hydroxyacyl-CoA dehydrogenase: CAL12_27040.
(12) 3-Oxododecanoyl-CoA <=> Decanoyl-CoA + Acetyl-CoA. Decanoyl-CoA + Acetyl-CoA <=> CoA + 3-Oxododecanoyl-CoA (R04742, EC 2.3.1.16). Catalysed by acetyl-CoA acyltransferase: CAL12_27035.
(13) Decanoyl-CoA => trans-Dec-2-enoyl-CoA. Decanoyl-CoA + FAD <=> trans-Dec-2-enoyl-CoA + FADH2 (R04754, EC 1.3.8.7). Catalysed by acyl-CoA dehydrogenase: CAL12_00055, CAL12_24555, CAL12_25680.
(14) trans-Dec-2-enoyl-CoA <=> (S)-Hydroxydecanoyl-CoA. (S)-Hydroxydecanoyl-CoA <=> trans-Dec-2-enoyl-CoA + H2O (R04744, EC 4.2.1.17). Catalysed by enoyl-CoA hydratase: CAL12_20525, CAL12_25840.
(15) (S)-Hydroxydecanoyl-CoA <=> 3-Oxodecanoyl-CoA. (S)-Hydroxydecanoyl-CoA + NAD+ <=> 3-Oxodecanoyl-CoA + NADH + H+ (R04743, EC 1.1.1.35). Catalysed by 3-hydroxyacyl-CoA dehydrogenase: CAL12_27040.
(16) 3-Oxodecanoyl-CoA <=> Octanoyl-CoA + Acetyl-CoA. Octanoyl-CoA + Acetyl-CoA <=> CoA + 3-Oxodecanoyl-CoA (R03778, EC 2.3.1.16). Catalysed by acetyl-CoA acyltransferase: CAL12_27035.
(17) Octanoyl-CoA => trans-Oct-2-enoyl-CoA. Octanoyl-CoA + FAD <=> trans-Oct-2-enoyl-CoA + FADH2 (R03777, EC 1.3.8.7). Catalysed by acyl-CoA dehydrogenase: CAL12_00055, CAL12_24555, CAL12_25680.
(18) trans-Oct-2-enoyl-CoA <=> (S)-3-Hydroxyoctanoyl-CoA. (S)-3-Hydroxyoctanoyl-CoA <=> trans-Oct-2-enoyl-CoA + H2O (R04746, EC 4.2.1.17). Catalysed by enoyl-CoA hydratase: CAL12_20525, CAL12_25840.
(19) (S)-3-Hydroxyoctanoyl-CoA <=> 3-Oxooctanoyl-CoA. (S)-3-Hydroxyoctanoyl-CoA + NAD+ <=> 3-Oxooctanoyl-CoA + NADH + H+ (R04745, EC 1.1.1.35). Catalysed by 3-hydroxyacyl-CoA dehydrogenase: CAL12_27040.
(20) 3-Oxooctanoyl-CoA <=> Hexanoyl-CoA + Acetyl-CoA. Hexanoyl-CoA + Acetyl-CoA <=> CoA + 3-Oxooctanoyl-CoA (R04747, EC 2.3.1.16). Catalysed by acetyl-CoA acyltransferase: CAL12_27035.
(21) Hexanoyl-CoA => trans-Hex-2-enoyl-CoA. Hexanoyl-CoA + FAD <=> trans-Hex-2-enoyl-CoA + FADH2 (R04751, EC 1.3.8.1, 1.3.8.7). Catalysed by butyryl-CoA dehydrogenase: CAL12_24595; acyl-CoA dehydrogenase: CAL12_00055, CAL12_24555, CAL12_25680.
(22) trans-Hex-2-enoyl-CoA <=> (S)-Hydroxyhexanoyl-CoA. (S)-Hydroxyhexanoyl-CoA <=> trans-Hex-2-enoyl-CoA + H2O (R04749, EC 4.2.1.17). Catalysed by enoyl-CoA hydratase: CAL12_20525, CAL12_25840.
(23) (S)-Hydroxyhexanoyl-CoA <=> 3-Oxohexanoyl-CoA. (S)-Hydroxyhexanoyl-CoA + NAD+ <=> 3-Oxohexanoyl-CoA + NADH + H+ (R04748, EC 1.1.1.35). Catalysed by 3-hydroxyacyl-CoA dehydrogenase: CAL12_27040.
(24) 3-Oxohexanoyl-CoA <=> Butanoyl-CoA + Acetyl-CoA. Acetyl-CoA + Butanoyl-CoA <=> CoA + 3-Oxohexanoyl-CoA (R01177, EC 2.3.1.16, 2.3.1.9). Catalysed by acetyl-CoA C-acetyltransferase: CAL12_00535, CAL12_01425, CAL12_04410, CAL12_08805; acetyl-CoA acyltransferase: CAL12_27035.
(25) Butanoyl-CoA => Crotonoyl-CoA. Butanoyl-CoA + FAD <=> FADH2 + Crotonoyl-CoA (R01175, EC 1.3.8.1, 1.3.8.7). Catalysed by butyryl-CoA dehydrogenase: CAL12_24595; acyl-CoA dehydrogenase: CAL12_00055, CAL12_24555, CAL12_25680.
(26) Crotonoyl-CoA <=> (S)-3-Hydroxybutanoyl-CoA. (S)-3-Hydroxybutanoyl-CoA <=> Crotonoyl-CoA + H2O (R03026, EC 4.2.1.17). Catalysed by enoyl-CoA hydratase: CAL12_20525, CAL12_25840.
(27) (S)-3-Hydroxybutanoyl-CoA <=> Acetoacetyl-CoA. (S)-3-Hydroxybutanoyl-CoA + NAD+ <=> Acetoacetyl-CoA + NADH + H+ (R01975, EC 1.1.1.35). Catalysed by 3-hydroxyacyl-CoA dehydrogenase: CAL12_27040.
(28) Acetoacetyl-CoA <=> Acetyl-CoA. 2 Acetyl-CoA <=> CoA + Acetoacetyl-CoA (R00238, EC 2.3.1.16, 2.3.1.9). Catalysed by acetyl-CoA C-acetyltransferase: CAL12_00535, CAL12_01425, CAL12_04410, CAL12_08805; acetyl-CoA acyltransferase: CAL12_27035.

## Further reactions
* Hexadecanoic acid <=> Palmitoyl-CoA. ATP + Hexadecanoic acid + CoA <=> AMP + Palmitoyl-CoA + Diphosphate (R01280, EC 6.2.1.3). Catalysed by long-chain-fatty-acid---CoA ligase: CAL12_02360, CAL12_16270, CAL12_22215, CAL12_26435.
* Glutaryl-CoA => Crotonoyl-CoA. Glutaryl-CoA + FAD <=> FADH2 + Crotonoyl-CoA + CO2 (R02487, EC 1.3.8.6). Catalysed by glutaryl-CoA dehydrogenase: CAL12_05340.
* Primary alcohol <=> Aldehyde. Primary alcohol + NAD+ <=> Aldehyde + NADH + H+ (R00623, EC 1.1.1.1). Catalysed by S-(hydroxymethyl)glutathione dehydrogenase / alcohol dehydrogenase: CAL12_00930; alcohol dehydrogenase, propanol-preferring: CAL12_14130, CAL12_21225.
* Aldehyde <=> Fatty acid. Aldehyde + NAD+ + H2O <=> Fatty acid + NADH + H+ (R00631, EC 1.2.1.3). Catalysed by aldehyde dehydrogenase (NAD+): CAL12_00450.
* Oxidized rubredoxin => Reduced rubredoxin. 2 Reduced rubredoxin + NAD+ + H+ <=> 2 Oxidized rubredoxin + NADH (R02000, EC 1.18.1.3). Catalysed by 3-phenylpropionate/trans-cinnamate dioxygenase ferredoxin reductase component: CAL12_12850.

## Modules complete in this genome
* beta-Oxidation, acyl-CoA synthesis (M00086)
* beta-Oxidation (M00087)
